1,4-dihydroxy-2-naphthoate biosynthesis in Amycolatopsis saalfeldensis

Class: Quinol/quinone metabolism. Proteins placed by automatic annotation (unreviewed entries).

Sub-pathway: 1,4-dihydroxy-2-naphthoate from chorismate
Step 2 of 7: 2-succinyl-5-enolpyruvyl-6-hydroxy-3-cyclohexene-1-carboxylic-acid synthase (EC 2.2.1.9). Genes: menD (SAMN04489732_108187, A0A1H8XNU4)
  isochorismate + 2-oxoglutarate + H(+) = 5-enolpyruvoyl-6-hydroxy-2-succinyl-cyclohex-3-ene-1-carboxylate + CO2 [RHEA:25593]
Step 4 of 7: o-succinylbenzoate synthase (EC 4.2.1.113). Genes: menC (SAMN04489732_105200, A0A1H8WIA6)
  (1R,6R)-6-hydroxy-2-succinyl-cyclohexa-2,4-diene-1-carboxylate = 2-succinylbenzoate + H2O [RHEA:10196]
Step 6 of 7: 1,4-dihydroxy-2-naphthoyl-CoA synthase (EC 4.1.3.36). Genes: menB (SAMN04489732_108186, A0A1H8XNA5), menB (SAMN04489732_112120, A0A1H8Y8U1), menB (SAMN04489732_112128, A0A1H8YB71), menB (SAMN04489732_15111, A0A1H8YQV3)
  2-succinylbenzoyl-CoA + H(+) = 1,4-dihydroxy-2-naphthoyl-CoA + H2O [RHEA:26562]

Not placed at a step:
Other members. Genes: SAMN04489732_107208 (A0A1H8XG94)
